MapMan bin: Vesicle trafficking > Golgi-ER retrograde trafficking > protein cargo receptor activities
Species: Gossypium hirsutum
Database: MapMan bin assignment (PLAZA 5.0)
Identifier: 22.2.2
Parent bin: Vesicle trafficking > Golgi-ER retrograde trafficking
Child terms with annotated genes: Vesicle trafficking > Golgi-ER retrograde trafficking > protein cargo receptor activities > cargo receptor (ERV-A) (9); Vesicle trafficking > Golgi-ER retrograde trafficking > protein cargo receptor activities > cargo receptor (ERV-B) (4); Vesicle trafficking > Golgi-ER retrograde trafficking > protein cargo receptor activities > cargo receptor (PDI-C) (6); Vesicle trafficking > Golgi-ER retrograde trafficking > protein cargo receptor activities > K/HDEL-signature cargo receptor (ERD2) (10); Vesicle trafficking > Golgi-ER retrograde trafficking > protein cargo receptor activities > membrane protein cargo receptor (RER1) (17)

Vesicle trafficking > Golgi-ER retrograde trafficking > protein cargo receptor activities > cargo receptor (ERV-A) (9):
- Gohir.D13G054900
- Gohir.A05G267500
- Gohir.D11G064700
- Gohir.A05G228000
- Gohir.A13G066700
- Gohir.D05G269300
- Gohir.A11G060600
- Gohir.D05G230600
- Gohir.A05G380300

Vesicle trafficking > Golgi-ER retrograde trafficking > protein cargo receptor activities > cargo receptor (ERV-B) (4):
Gohir.A05G380300, Gohir.A11G060600, Gohir.D04G035300, Gohir.D11G064700

Vesicle trafficking > Golgi-ER retrograde trafficking > protein cargo receptor activities > cargo receptor (PDI-C) (6):
Gohir.A04G020700, Gohir.A08G019908, Gohir.A13G140500, Gohir.D05G366000, Gohir.D08G030500, Gohir.D13G145300

Vesicle trafficking > Golgi-ER retrograde trafficking > protein cargo receptor activities > K/HDEL-signature cargo receptor (ERD2) (10):
Gohir.A02G021500 Gohir.A05G153000 Gohir.A07G157600 Gohir.A10G034300 Gohir.A10G125700 Gohir.D02G028000 Gohir.D05G155600 Gohir.D07G164000 Gohir.D10G035000 Gohir.D10G140900

Vesicle trafficking > Golgi-ER retrograde trafficking > protein cargo receptor activities > membrane protein cargo receptor (RER1) (17):
Gohir.A01G004500, Gohir.A02G155400, Gohir.A02G166700, Gohir.A03G195600, Gohir.A06G009100, Gohir.A11G196600, Gohir.A12G029700, Gohir.A13G033600, Gohir.D01G004450, Gohir.D02G216600, Gohir.D02G216700, Gohir.D03G013300, Gohir.D03G025300, Gohir.D06G004600, Gohir.D11G202500, Gohir.D12G029000, Gohir.D13G031500
